One subsystem of EMBL GEMs Campylobacter helveticus ATCC 51209, a genome-scale metabolic model of Campylobacter helveticus ATCC 51209: 4 reactions and 4 genes.
The model file names no subsystems; reactions are grouped by the subsystem or pathway that their identifiers have in BiGG, VMH, KEGG or MetaCyc, so a group may be only a fragment of its pathway.

- L-alanine-L-glutamate + H2O -> L-Alanine + L-Glutamate in the cytosol. L-alanyl-gamma-L-glutamate peptidase (EC 3.4.13.18), encoded by CHELV3228_RS02675.
- H2O + Two disacharide linked murein units, pentapeptide crosslinked tetrapeptide (A2pm->D-ala) (middle of chain) -> Two linked disacharide pentapeptide and tetrapeptide murein units (uncrosslinked, middle of chain) in the periplasm. Murein D,D-endopeptidase (murein5px4p) (periplasm), no gene assigned.
- Two linked disacharide tetrapeptide murein units (uncrosslinked, middle of chain) -> 2 N-Acetyl-D-glucosamine(anhydrous)N-Acetylmuramyl-tetrapeptide in the periplasm. Murein lytic transglycosylase (murein4p4p) (periplasm), encoded by CHELV3228_RS04665 or CHELV3228_RS04905 or CHELV3228_RS05235.
- N-Acetyl-D-glucosamine(anhydrous)N-Acetylmuramyl-tetrapeptide + H2O -> L-alanine-D-glutamate-meso-2,6-diaminoheptanedioate-D-alanine + N-Acetyl-D-glucosamine(anhydrous)N-Acetylmuramic acid in the periplasm. N-Acetyl-D-glucosamine(anhydrous)N-Acetylmuramyl-tetrapeptide amidase (periplasm), no gene assigned.

Genes: CHELV3228_RS02675, CHELV3228_RS04665, CHELV3228_RS04905, CHELV3228_RS05235

Subsystem: Murein Recycling